# Pantothenate and CoA biosynthesis - Acidiphilium multivorum
KEGG pathway amv00770
Organism: Acidiphilium multivorum (Prokaryotes > Bacteria > Alphaproteobacteria > Acidiphilium)
Projected from a reference pathway through KEGG orthologs, so not all of it need apply to this organism.
Only part of this genome's gene assignments is listed here.
Class: Metabolism > Metabolism of cofactors and vitamins

Coenzyme A biosynthesis, pantothenate => CoA (module M00120, complete in this genome)
1. Pantothenate => D-4'-Phosphopantothenate. ATP + Pantothenate <=> ADP + D-4'-Phosphopantothenate (R03018, EC 2.7.1.33). Catalysed by type III pantothenate kinase: coaX (ACMV_09510).
2. D-4'-Phosphopantothenate => (R)-4'-Phosphopantothenoyl-L-cysteine. CTP + D-4'-Phosphopantothenate + L-Cysteine <=> CMP + Diphosphate + (R)-4'-Phosphopantothenoyl-L-cysteine (R04231, EC 6.3.2.5). Catalysed by phosphopantothenoylcysteine decarboxylase / phosphopantothenate---cysteine ligase: coaBC (ACMV_17710).
3. (R)-4'-Phosphopantothenoyl-L-cysteine => Pantetheine 4'-phosphate. (R)-4'-Phosphopantothenoyl-L-cysteine <=> Pantetheine 4'-phosphate + CO2 (R03269, EC 4.1.1.36). Catalysed by phosphopantothenoylcysteine decarboxylase / phosphopantothenate---cysteine ligase: coaBC.
4. Pantetheine 4'-phosphate <=> Dephospho-CoA. ATP + Pantetheine 4'-phosphate <=> Diphosphate + Dephospho-CoA (R03035, EC 2.7.7.3). Catalysed by pantetheine-phosphate adenylyltransferase: coaD (ACMV_07280).
5. Dephospho-CoA => CoA. ATP + Dephospho-CoA <=> ADP + CoA (R00130, EC 2.7.1.24). Catalysed by dephospho-CoA kinase: coaE (ACMV_30900).

Pantothenate biosynthesis, valine/L-aspartate => pantothenate (module M00119, partly present)
1. L-Valine <=> 3-Methyl-2-oxobutanoic acid. L-Valine + 2-Oxoglutarate <=> 3-Methyl-2-oxobutanoic acid + L-Glutamate (R01214, EC 2.6.1.42). Catalysed by branched-chain amino acid aminotransferase: ACMV_10630.
2. 3-Methyl-2-oxobutanoic acid => 2-Dehydropantoate. 5,10-Methylenetetrahydrofolate + 3-Methyl-2-oxobutanoic acid + H2O <=> Tetrahydrofolate + 2-Dehydropantoate (R01226, EC 2.1.2.11). Catalysed by 3-methyl-2-oxobutanoate hydroxymethyltransferase: panB (ACMV_12040).
3. 2-Dehydropantoate <=> (R)-Pantoate. Reaction R02472.
4. New starting compound: L-Aspartate => beta-Alanine. Reaction R00489.
5. (R)-Pantoate + beta-Alanine => Pantothenate. ATP + (R)-Pantoate + beta-Alanine <=> AMP + Diphosphate + Pantothenate (R02473, EC 6.3.2.1). Catalysed by pantoate--beta-alanine ligase: panC (ACMV_06290).

Further reactions
  3-Aminopropanal => beta-Alanine. 3-Aminopropanal + NAD+ + H2O <=> beta-Alanine + NADH + H+ (R00904, EC 1.2.1.3). Catalysed by aldehyde dehydrogenase (NAD+): ACMV_12940.
  Pantetheine 4'-phosphate <=> Dephospho-CoA. Dephospho-CoA + H2O <=> Pantetheine 4'-phosphate + AMP (R03036, EC 3.6.1.9). Catalysed by nucleoside triphosphate diphosphatase: ACMV_18040.
  CoA + Apo-[acyl-carrier protein] => Acyl-carrier protein + Adenosine 3',5'-bisphosphate. CoA + Apo-[acyl-carrier protein] <=> Adenosine 3',5'-bisphosphate + Acyl-carrier protein (R01625, EC 2.7.8.7). Catalysed by holo-[acyl-carrier protein] synthase: acpS (ACMV_06060).
  (S)-2-Acetolactate => (R)-2,3-Dihydroxy-3-methylbutanoate. (R)-2,3-Dihydroxy-3-methylbutanoate + NADP+ <=> (S)-2-Acetolactate + NADPH + H+ (R04439, EC 1.1.1.86). Catalysed by ketol-acid reductoisomerase: ilvC (ACMV_28840).
  (R)-2,3-Dihydroxy-3-methylbutanoate => 3-Methyl-2-oxobutanoic acid. (R)-2,3-Dihydroxy-3-methylbutanoate <=> 3-Methyl-2-oxobutanoic acid + H2O (R04441, EC 4.2.1.9). Catalysed by dihydroxy-acid dehydratase: ilvD (ACMV_08450).
  3-Ureidopropionate => beta-Alanine. 3-Ureidopropionate + H2O <=> beta-Alanine + CO2 + Ammonia (R00905, EC 3.5.1.6). Catalysed by beta-ureidopropionase / N-carbamoyl-L-amino-acid hydrolase: ACMV_33660, ACMV_P1_01650.
  Pantetheine => Pantetheine 4'-phosphate. ATP + Pantetheine <=> ADP + Pantetheine 4'-phosphate (R02971, EC 2.7.1.33). Catalysed by type III pantothenate kinase: coaX.
  N-((R)-Pantothenoyl)-L-cysteine => (R)-4'-Phosphopantothenoyl-L-cysteine. ATP + N-((R)-Pantothenoyl)-L-cysteine <=> ADP + (R)-4'-Phosphopantothenoyl-L-cysteine (R04391, EC 2.7.1.33). Catalysed by type III pantothenate kinase: coaX.

Modules complete in this genome
  Valine/isoleucine biosynthesis, pyruvate => valine / 2-oxobutanoate => isoleucine (M00019)
  Coenzyme A biosynthesis, pantothenate => CoA (M00120)
